UDP-N-acetyl-alpha-D-glucosamine biosynthesis in Sporormia fimetaria CBS 119925

Class: Nucleotide-sugar biosynthesis. Proteins placed by automatic annotation (unreviewed entries).

Sub-pathway: N-acetyl-alpha-D-glucosamine 1-phosphate from alpha-D-glucosamine 6-phosphate (route I)
Step 1 of 2: glucosamine-phosphate N-acetyltransferase (EC 2.3.1.4). Genes: M011DRAFT_469115 (A0A6A6V5U1)
  D-glucosamine 6-phosphate + acetyl-CoA = N-acetyl-D-glucosamine 6-phosphate + CoA + H(+) [RHEA:10292]
Step 2 of 2: phosphoacetylglucosamine mutase (EC 5.4.2.3). Genes: M011DRAFT_401358 (A0A6A6VBU5)
  N-acetyl-alpha-D-glucosamine 1-phosphate = N-acetyl-D-glucosamine 6-phosphate [RHEA:23804]

Sub-pathway: alpha-D-glucosamine 6-phosphate from D-fructose 6-phosphate
Step 1 of 1: glutamine--fructose-6-phosphate transaminase (isomerizing) (EC 2.6.1.16). Genes: M011DRAFT_492986 (A0A6A6VLC4)
  D-fructose 6-phosphate + L-glutamine = D-glucosamine 6-phosphate + L-glutamate [RHEA:13237]

Not placed at a step:
Other members. Genes: M011DRAFT_409358 (A0A6A6V2D4)
